Integrated stress response (ISR) signaling pathway - Borrelia afzelii (FLI)
KEGG pathway baf04156
Organism: Borrelia afzelii (FLI) (Prokaryotes > Bacteria > Spirochaetota > Borreliella)
Derived from the reference map by orthology, which does not show that the pathway is active here.
Class: Cellular Processes > Cell growth and death

Genes:
- htpG (BAPKO_0589): heat shock protein 90 [K04079]
- trnM-1 (BAPKO_0220): tRNA-Met [K14230]
- trnM-2 (BAPKO_0653): tRNA-Met [K14230]
- trnM-3 (BAPKO_0659): tRNA-Met [K14230]
- dnaK-1 (BAPKO_0274): heat shock protein 70 [K04043]
- dnaK-2 (BAPKO_0545): heat shock protein 70 [K04043]
- groEL (BAPKO_0693): heat shock protein [K04077; EC 5.6.1.7]
